Organism: Trinickia caryophylli. Proteins placed by automatic annotation (unreviewed entries).

Sub-pathway: acetoacetate and fumarate from L-phenylalanine
Step 4 of 6: homogentisate 1,2-dioxygenase (EC 1.13.11.5). Genes: hmgA (SAMN06295900_1267, A0A1X7H9V7)
  homogentisate + O2 = 4-maleylacetoacetate + H(+) [RHEA:15449]

Not placed at a step:
Other members. Genes: SAMN06295900_1266 (A0A1X7HB56)

Pathway: L-phenylalanine degradation (amino-acid degradation) in Trinickia caryophylli.
